Pathway: malonic aciduria pathway
Species: Pan paniscus
Database: Rat Genome Database Pathway Ontology annotations
Description: A rare inherited metabolic condition due to alterations in the activity of malonyl-CoA decarboxylase.
Identifier: PW:0002289
Synonyms: malonic aciduria disease pathway
Parent terms: is a inborn error of metabolism pathway
Evidence codes: ISO sequence orthology

Genes annotated directly: ISO from SMPDB (19):
ABAT ACACA ACADM ACAT1 ACSS1 ACSS3 ALDH6A1 BCKDHA BCKDHB DBT DLD ECHS1 HIBCH LDHAL6B MCEE MLYCD MMUT PCCA PCCB
